Pathway: Quorum sensing - Ureaplasma diversum
KEGG pathway ude02024
Organism: Ureaplasma diversum (Prokaryotes > Bacteria > Mycoplasmatota > Ureaplasma)
Genes are placed on KEGG's reference pathway by orthology. The organism may not use every step.
Only part of this genome's gene assignments is listed here.
Class: Cellular Processes > Cellular community - prokaryotes

Genes
  JM47_01345: ABC transporter permease [K15581]
  JM47_01335: peptide ABC transporter ATP-binding protein [K15583]
